# Selenocompound metabolism - Klebsiella variicola DSM 15968
KEGG pathway kvq00450
Organism: Klebsiella variicola DSM 15968 (Prokaryotes > Bacteria > Enterobacteria > Klebsiella)
The steps and any description are KEGG's general ones. This genome's genes are matched to them by orthology.
Class: Metabolism > Metabolism of other amino acids

## Reactions
- L-Selenocysteine => L-Alanine + Hydrogen selenide. L-Selenocysteine + Reduced acceptor <=> Hydrogen selenide + L-Alanine + Acceptor (R03599, EC 4.4.1.16). Catalysed by cysteine desulfurase / selenocysteine lyase: SP68_04315, SP68_06045.
- Hydrogen selenide => Selenophosphoric acid. ATP + Hydrogen selenide + H2O <=> AMP + Selenophosphoric acid + Orthophosphate (R03595, EC 2.7.9.3). Catalysed by selenide, water dikinase: SP68_25055.
- L-Seryl-tRNA(Sec) + Selenophosphoric acid => L-Selenocysteinyl-tRNA(Sec). L-Seryl-tRNA(Sec) + Selenophosphoric acid <=> L-Selenocysteinyl-tRNA(Sec) + Orthophosphate (R08219, EC 2.9.1.1). Catalysed by L-seryl-tRNA(Ser) seleniumtransferase: SP68_13855, SP68_17315.
- Selenate => Adenylyl selenate. ATP + Selenate <=> Diphosphate + Adenylyl selenate (R04929, EC 2.7.7.4). Catalysed by sulfate adenylyltransferase subunit 1: SP68_09750; sulfate adenylyltransferase subunit 2: SP68_09755.
- Se-Methyl-L-selenocysteine => Methaneselenol. Se-Methyl-L-selenocysteine + H2O <=> Pyruvate + Ammonia + Methaneselenol (R09366, EC 4.4.1.1). Catalysed by cystathionine gamma-lyase: SP68_11130.
- L-Selenocysteine => L-Selenocystathionine. O-Phosphorylhomoserine + L-Selenocysteine <=> L-Selenocystathionine + Orthophosphate (R04944, EC 2.5.1.48). Catalysed by cystathionine gamma-synthase: SP68_15305.
- L-Selenocystathionine => Selenohomocysteine. L-Selenocystathionine + H2O <=> Selenohomocysteine + Ammonia + Pyruvate (R04941, EC 4.4.1.13). Catalysed by cysteine-S-conjugate beta-lyase: SP68_11200; cysteine-S-conjugate beta-lyase: SP68_00960.
- Selenohomocysteine => L-Selenomethionine. Selenohomocysteine + 5-Methyltetrahydropteroyltri-L-glutamate <=> L-Selenomethionine + Tetrahydropteroyltri-L-glutamate (R09365, EC 2.1.1.13, 2.1.1.14). Catalysed by 5-methyltetrahydrofolate--homocysteine methyltransferase: SP68_16115; 5-methyltetrahydropteroyltriglutamate--homocysteine methyltransferase: SP68_04395, SP68_15750.
- L-Selenomethionine => Methaneselenol. L-Selenomethionine + H2O <=> Methaneselenol + Ammonia + 2-Oxobutanoate (R04770, EC 4.4.1.1). Catalysed by cystathionine gamma-lyase: SP68_11130.
- L-Selenomethionine => Selenomethionyl-tRNA(Met). ATP + L-Selenomethionine + tRNA(Met) <=> AMP + Diphosphate + Selenomethionyl-tRNA(Met) (R04773, EC 6.1.1.10). Catalysed by methionyl-tRNA synthetase: metG (SP68_06750).
- L-Selenocysteine => L-Selenocystathionine. O-Succinyl-L-homoserine + L-Selenocysteine <=> L-Selenocystathionine + Succinate (R04946, EC 2.5.1.48). Catalysed by cystathionine gamma-synthase: SP68_15305.
- Selenate => Selenite. Selenite + H2O + Ferricytochrome c <=> Selenate + Ferrocytochrome c (R07229, EC 1.97.1.9). Catalysed by Tat-targeted selenate reductase subunit YnfE: SP68_01305.
- Selenite => Hydrogen selenide. Hydrogen selenide + 3 NADP+ + 3 H2O <=> Selenite + 3 NADPH + 5 H+ (R03596, EC 1.8.1.9). Catalysed by thioredoxin reductase (NADPH): SP68_23165.
- Methylselenic acid => Methaneselenol. 2 NADPH + 2 H+ + Methylselenic acid <=> 2 NADP+ + 2 H2O + Methaneselenol (R09372, EC 1.8.1.9). Catalysed by thioredoxin reductase (NADPH): SP68_23165.
